1-deoxy-D-xylulose 5-phosphate biosynthesis in Peribacillus deserti

Class: Metabolic intermediate biosynthesis. Proteins placed by automatic annotation (unreviewed entries).

Sub-pathway: 1-deoxy-D-xylulose 5-phosphate from D-glyceraldehyde 3-phosphate and pyruvate
Step 1 of 1: 1-deoxy-D-xylulose-5-phosphate synthase (EC 2.2.1.7). Genes: dxs (CUU66_14460, A0A2N5M488)
  D-glyceraldehyde 3-phosphate + pyruvate + H(+) = 1-deoxy-D-xylulose 5-phosphate + CO2 [RHEA:12605]
